Organism: Rattus norvegicus (translated from human by orthology)

Regulation collected from pathway and interaction resources:
1. [this gene product] activates [this gene product] [HINT, InnateDB, SPIKE; PMID 20100911, 20562859]
2. A6J4J4 acts on [this gene product] [SPIKE; PMID 17525332]
3. Klc2 activates [this gene product] [DIP, SIGNOR; PMID 25855459]
4. Rab7a (Ras-related protein Rab-7a) activates [this gene product] [ARN, SPIKE; PMID 20100911]
5. Signalling regulators without a cited paper, each acts on [this gene product]: Stk40 [PhosphoPoint]
6. A0A0G2JSI8 regulates transcription of [this gene product] [HTRIdb; PMID 20610535]
7. E2f4 regulates transcription of [this gene product] [HTRIdb; PMID 17531812]
8. Foxp3 regulates transcription of [this gene product] [HTRIdb; PMID 20554955]
9. Binding partners, no direction known: Kif5b [HINT, IntAct, SPIKE; PMID 20562859, 25855459]

Target: A6I4C6
Identifier: A6I4C6